Prostaglandin biosynthesis in Pardalotus punctatus

Class: Lipid metabolism. Proteins placed by automatic annotation (unreviewed entries).

Member: prostaglandin-E synthase (EC 5.3.99.3). Genes: Ptges2 (PARPUN_R02548, A0A7L3I1D0)
  prostaglandin H2 = prostaglandin E2 [RHEA:12893]
  prostaglandin H2 = (12S)-hydroxy-(5Z,8E,10E)-heptadecatrienoate + malonaldehyde [RHEA:48644]
Member. Genes: Ptgs2 (PARPUN_R09394, A0A7L3IJT8)
  (9Z,12Z)-octadecadienoate + AH2 + O2 = (9R)-hydroxy-(10E,12Z)-octadecadienoate + A + H2O [RHEA:75447]
  (9Z,12Z)-octadecadienoate + AH2 + O2 = (13S)-hydroxy-(9Z,11E)-octadecadienoate + A + H2O [RHEA:75451]
  (9Z,12Z)-octadecadienoate + AH2 + O2 = (13R)-hydroxy-(9Z,11E)-octadecadienoate + A + H2O [RHEA:75455]
  (9Z,12Z)-octadecadienoate + AH2 + O2 = (9S)-hydroxy-(10E,12Z)-octadecadienoate + A + H2O [RHEA:75459]
Member. Genes: Ptgs1 (PARPUN_R02292, A0A7L3IS36)
  (9Z,12Z)-octadecadienoate + AH2 + O2 = (13S)-hydroxy-(9Z,11E)-octadecadienoate + A + H2O [RHEA:75451]
  (9Z,12Z)-octadecadienoate + AH2 + O2 = (13R)-hydroxy-(9Z,11E)-octadecadienoate + A + H2O [RHEA:75455]
  (9Z,12Z)-octadecadienoate + AH2 + O2 = (9S)-hydroxy-(10E,12Z)-octadecadienoate + A + H2O [RHEA:75459]
  (9Z,12Z)-octadecadienoate + AH2 + O2 = (9R)-hydroxy-(10E,12Z)-octadecadienoate + A + H2O [RHEA:75447]
